MapMan bin: Protein translocation > endoplasmic reticulum > GET post-translational insertion system > GET4-GET5 scaffold subcomplex > component SGT2
Species: Triticum aestivum
Database: MapMan bin assignment (PLAZA 5.0)
Identifier: 23.3.2.3.2
Parent bin: Protein translocation > endoplasmic reticulum > GET post-translational insertion system > GET4-GET5 scaffold subcomplex

Genes assigned to this bin (3):
- LOC123047575 (small glutamine-rich tetratricopeptide repeat-containing protein)
- LOC123055385 (small glutamine-rich tetratricopeptide repeat-containing protein)
- LOC123191199 (small glutamine-rich tetratricopeptide repeat-containing protein)
